Heme O biosynthesis in Agromyces atrinae

Class: Porphyrin-containing compound metabolism. Proteins placed by automatic annotation (unreviewed entries).

Sub-pathway: heme O from protoheme
Step 1 of 1: heme o synthase (EC 2.5.1.141). Genes: ctaB (ESP50_09165, A0A4Q2M427), ctaB (ESP50_01395, A0A4Q2M6Q2)
  heme b + (2E,6E)-farnesyl diphosphate + H2O = Fe(II)-heme o + diphosphate [RHEA:28070]
